Base excision repair - Manis javanica (Malayan pangolin)
KEGG pathway mjv03410
Organism: Manis javanica (Malayan pangolin) (Eukaryotes > Animals > Mammals > Pholidota)
Projected from a reference pathway through KEGG orthologs, so not all of it need apply to this organism.
Class: Genetic Information Processing > Replication and repair

Base excision repair (BER) is the predominant DNA damage repair pathway for the processing of small base lesions, derived from oxidation and alkylation damages. BER is normally defined as DNA repair initiated by lesion-specific DNA glycosylases and completed by either of the two sub-pathways: short-patch BER where only one nucleotide is replaced and long-patch BER where 2-13 nucleotides are replaced. Each sub-pathway of BER relies on the formation of protein complexes that assemble at the site of the DNA lesion and facilitate repair in a coordinated fashion. This process of complex formation appears to provide an increase in specificity and efficiency to the BER pathway, thereby facilitating the maintenance of genome integrity by preventing the accumulation of highly toxic repair intermediates.

## Genes
- POLE (108395294): DNA polymerase epsilon catalytic subunit A isoform X1 [K02324; EC 2.7.7.7]
- POLE2 (108406356): DNA polymerase epsilon subunit 2 isoform X1 [K02325; EC 2.7.7.7]
- POLE3 (108390095): DNA polymerase epsilon subunit 3 [K02326; EC 2.7.7.7]
- POLD1 (108397927): DNA polymerase delta catalytic subunit isoform X1 [K02327; EC 2.7.7.7]
- POLD2 (108400673): DNA polymerase delta subunit 2 isoform X4 [K02328]
- POLB (108399798): DNA polymerase beta [K02330; EC 2.7.7.7, 4.2.99.-]
- POLG (108398182): DNA polymerase subunit gamma-1 isoform X1 [K02332; EC 2.7.7.7]
- POLG2 (108390223): DNA polymerase subunit gamma-2, mitochondrial [K02333]
- POLD3 (108401841): DNA polymerase delta subunit 3 isoform X2 [K03504]
- POLD4 (108393158): DNA polymerase delta subunit 4 [K03505]
- POLE4 (108389978): DNA polymerase epsilon subunit 4 isoform X1 [K03506; EC 2.7.7.7]
- POLL (108405918): DNA polymerase lambda isoform X1 [K03512; EC 2.7.7.7, 4.2.99.-]
- MUTYH (108391212): adenine DNA glycosylase isoform X2 [K03575; EC 3.2.2.31]
- UNG (108399872): uracil-DNA glycosylase isoform X2 [K03648; EC 3.2.2.27]
- MPG (108402045): DNA-3-methyladenine glycosylase isoform X2 [K03652; EC 3.2.2.21]
- OGG1 (108407976): N-glycosylase/DNA lyase isoform X1 [K03660; EC 3.2.2.-, 4.2.99.18]
- FEN1 (108392392): flap endonuclease 1 [K04799; EC 3.1.-.-]
- PCNA (108398376): proliferating cell nuclear antigen [K04802]
- PARG (108406561): poly(ADP-ribose) glycohydrolase isoform X1 [K07759; EC 3.2.1.143]
- PNKP (108383353): bifunctional polynucleotide phosphatase/kinase isoform X1 [K08073; EC 3.1.3.32, 2.7.1.78]
- NEIL1 (108392778): endonuclease 8-like 1 [K10567; EC 3.2.2.-, 4.2.99.18]
- 118966872: endonuclease 8-like 1 isoform X1 [K10567; EC 3.2.2.-, 4.2.99.18]
- NEIL2 (108402365): endonuclease 8-like 2 [K10568; EC 3.2.2.-, 4.2.99.18]
- NEIL3 (108390776): endonuclease VIII-like 3 [K10569; EC 3.2.2.-, 4.2.99.18]
- LIG1 (108385077): DNA ligase 1 isoform X1 [K10747; EC 6.5.1.1, 6.5.1.6, 6.5.1.7]
- RFC1 (108401103): replication factor C subunit 1 [K10754]
- RFC4 (108385677): replication factor C subunit 4 [K10755]
- RFC2 (108409125): replication factor C subunit 2 isoform X1 [K10755]
- RFC3 (108385932): replication factor C subunit 3 isoform X1 [K10756]
- RFC5 (108401963): replication factor C subunit 5 isoform X1 [K10756]
- APEX1 (108403279): DNA-(apurinic or apyrimidinic site) endonuclease isoform X1 [K10771; EC 3.1.11.2]
- LIG3 (108403587): LOW QUALITY PROTEIN: DNA ligase 3 [K10776; EC 6.5.1.1]
- PARP3 (108391321): protein mono-ADP-ribosyltransferase PARP3 isoform X1 [K10798; EC 2.4.2.-]
- PARP2 (108403274): poly [ADP-ribose] polymerase 2 isoform X1 [K10798, K28005; EC 2.4.2.-, 2.4.2.30]
- SMUG1 (108408530): single-strand selective monofunctional uracil DNA glycosylase isoform X1 [K10800; EC 3.2.2.-]
- MBD4 (108388804): methyl-CpG-binding domain protein 4 isoform X1 [K10801; EC 3.2.2.-]
- HMGB1 (108386102): high mobility group protein B1 [K10802]
- XRCC1 (108407777): DNA repair protein XRCC1 isoform X1 [K10803]
- TDP1 (108399304): tyrosyl-DNA phosphodiesterase 1 [K10862; EC 3.1.4.-]
- APTX (108404115): aprataxin isoform X2 [K10863; EC 3.6.1.70, 3.6.1.71, 3.6.1.72]
- ADPRS (108407150): ADP-ribose glycohydrolase ARH3 isoform X1 [K11687; EC 3.2.1.143]
- TDG (108395214): G/T mismatch-specific thymine DNA glycosylase [K20813; EC 3.2.2.29]
- 118970202: G/T mismatch-specific thymine DNA glycosylase-like [K20813; EC 3.2.2.29]
- PARP1 (108404249): poly [ADP-ribose] polymerase 1 isoform X1 [K24070; EC 2.4.2.30]
